Vesicle trafficking > post-Golgi trafficking > clathrin coated vesicle (CCV) machinery > AP-5 cargo adaptor complex
Phyllostachys edulis, MapMan bin assignment (PLAZA 5.0)

Identifier: 22.3.1.6
Parent bin: Vesicle trafficking > post-Golgi trafficking > clathrin coated vesicle (CCV) machinery
Child terms with annotated genes: Vesicle trafficking > post-Golgi trafficking > clathrin coated vesicle (CCV) machinery > AP-5 cargo adaptor complex > large subunit zeta (AP5Z) (3); Vesicle trafficking > post-Golgi trafficking > clathrin coated vesicle (CCV) machinery > AP-5 cargo adaptor complex > large subunit beta (AP5B) (1); Vesicle trafficking > post-Golgi trafficking > clathrin coated vesicle (CCV) machinery > AP-5 cargo adaptor complex > medium subunit mu (AP5M) (6)

Vesicle trafficking > post-Golgi trafficking > clathrin coated vesicle (CCV) machinery > AP-5 cargo adaptor complex > large subunit zeta (AP5Z) (3):
- PH02Gene01860
- PH02Gene22887
- PH02Gene32117

Vesicle trafficking > post-Golgi trafficking > clathrin coated vesicle (CCV) machinery > AP-5 cargo adaptor complex > large subunit beta (AP5B) (1):
- PH02Gene35286

Vesicle trafficking > post-Golgi trafficking > clathrin coated vesicle (CCV) machinery > AP-5 cargo adaptor complex > medium subunit mu (AP5M) (6):
- PH02Gene27676
- PH02Gene18748
- PH02Gene50770
- PH02Gene28766
- PH02Gene26110
- PH02Gene00681
